Organism: Petunia axillaris
Source: MapMan bin assignment (PLAZA 5.0)

Genes assigned to this bin (2):
- Peaxi162Scf00007g01347
- Peaxi162Scf00082g01311

MapMan bin: Nutrient uptake > metal homeostasis > iron > regulation > signal transduction factor (PRI1)
Identifier: 25.4.2.1.2
Parent bin: Nutrient uptake > metal homeostasis > iron > regulation
